A KEGG organism pathway
Organism: Streptomyces castrisilvae (Prokaryotes > Bacteria > Actinomycetota > Streptomyces)
The steps and any description are KEGG's general ones. This genome's genes are matched to them by orthology.
Only part of this genome's gene assignments is listed here.

[Reaction sequence 1]
1) Acetyl-CoA <=> Acetyl phosphate. Acetyl-CoA + Orthophosphate <=> CoA + Acetyl phosphate (R00230, EC 2.3.1.8). Catalysed by phosphate acetyltransferase: pta (P8A18_24310).
2) Acetyl phosphate <=> Acetate. ATP + Acetate <=> ADP + Acetyl phosphate (R00315, EC 2.7.2.1). Catalysed by acetate kinase: P8A18_24305.

[Further reactions]
  (S)-Methylmalonyl-CoA => (R)-Methylmalonyl-CoA. (R)-Methylmalonyl-CoA <=> (S)-Methylmalonyl-CoA (R02765, EC 5.1.99.1). Catalysed by methylmalonyl-CoA/ethylmalonyl-CoA epimerase: mce (P8A18_24180).
  (R)-Methylmalonyl-CoA <=> Succinyl-CoA (R00833, EC 5.4.99.2). Catalysed by methylmalonyl-CoA mutase: mutA (P8A18_01195), scpA (P8A18_01200).
  Succinate <=> Fumarate. Quinone + Succinate <=> Hydroquinone + Fumarate (R02164, EC 1.3.5.1). Catalysed by succinate dehydrogenase iron-sulfur subunit: P8A18_21505, P8A18_31645.
  Pyruvate => Phosphoenolpyruvate. ATP + Pyruvate + Orthophosphate <=> AMP + Phosphoenolpyruvate + Diphosphate (R00206, EC 2.7.9.1). Catalysed by pyruvate, orthophosphate dikinase: ppdK (P8A18_09630).
  Phosphoenolpyruvate => Oxaloacetate. Orthophosphate + Oxaloacetate <=> H2O + Phosphoenolpyruvate + CO2 (R00345, EC 4.1.1.31). Catalysed by phosphoenolpyruvate carboxylase: ppc (P8A18_12940).
  Succinate => Succinyl-CoA. ATP + Succinate + CoA <=> ADP + Orthophosphate + Succinyl-CoA (R00405, EC 6.2.1.5). Catalysed by succinyl-CoA synthetase alpha subunit: sucD (P8A18_21340); succinyl-CoA synthetase beta subunit: sucC (P8A18_21335).
  Isocitrate => cis-Aconitate. Isocitrate <=> cis-Aconitate + H2O (R01900, EC 4.2.1.3). Catalysed by aconitate hydratase A / 2-methylisocitrate dehydratase: acnA (P8A18_27275).
  cis-Aconitate => Citrate. Citrate <=> cis-Aconitate + H2O (R01325, EC 4.2.1.3). Catalysed by aconitate hydratase A / 2-methylisocitrate dehydratase: acnA.
  5,10-Methylenetetrahydrofolate => 5-Methyltetrahydrofolate. 5-Methyltetrahydrofolate + NAD+ <=> 5,10-Methylenetetrahydrofolate + NADH + H+ (R07168, EC 1.5.1.54). Catalysed by methylenetetrahydrofolate reductase (NADH): metF (P8A18_07660), metF (P8A18_33990).
  Acetate => Acetyl-CoA. ATP + Acetate + CoA <=> AMP + Diphosphate + Acetyl-CoA (R00235, EC 6.2.1.1). Catalysed by acetyl-CoA synthetase: acs (P8A18_14910).

This pathway is Carbon fixation pathways in prokaryotes - Streptomyces castrisilvae.
KEGG pathway scat00720
Class: Metabolism > Energy metabolism

[Modules complete in this genome]
  Phosphate acetyltransferase-acetate kinase pathway, acetyl-CoA => acetate (M00579)
